Glutathione biosynthesis in Trichoderma gamsii

Class: Sulfur metabolism. Proteins placed by automatic annotation (unreviewed entries).

Sub-pathway: glutathione from L-cysteine and L-glutamate
Step 1 of 2: glutamate--cysteine ligase (EC 6.3.2.2). Genes: TGAM01_v201561 (A0A2P4ZYE6)
  L-cysteine + L-glutamate + ATP = gamma-L-glutamyl-L-cysteine + ADP + phosphate + H(+) [RHEA:13285]
Step 2 of 2: glutathione synthase (EC 6.3.2.3). Genes: TGAM01_v203629 (A0A2P4ZSJ0)
  gamma-L-glutamyl-L-cysteine + glycine + ATP = glutathione + ADP + phosphate + H(+) [RHEA:13557]

Not placed at a step:
Other members. Genes: TGAM01_v201532 (A0A0W7VLK6)
